Chorismate biosynthesis in Erythrobacter sanguineus

Class: Metabolic intermediate biosynthesis. Proteins placed by automatic annotation (unreviewed entries).

Sub-pathway: chorismate from D-erythrose 4-phosphate and phosphoenolpyruvate
Step 2 of 7: 3-dehydroquinate synthase (EC 4.2.3.4). Genes: aroB (SAMN02745193_00438, A0A1M7RUJ7)
  7-phospho-2-dehydro-3-deoxy-D-arabino-heptonate = 3-dehydroquinate + phosphate [RHEA:21968]
Step 3 of 7: 3-dehydroquinate dehydratase (EC 4.2.1.10). Genes: aroQ (SAMN02745193_01697, A0A1M7SHR1)
  3-dehydroquinate = 3-dehydroshikimate + H2O [RHEA:21096]
Step 4 of 7: shikimate dehydrogenase (NADP(+)) (EC 1.1.1.25). Genes: aroE (SAMN02745193_02386, A0A1M7SUA2)
  shikimate + NADP(+) = 3-dehydroshikimate + NADPH + H(+) [RHEA:17737]
Step 5 of 7: shikimate kinase (EC 2.7.1.71). Genes: aroK (SAMN02745193_00437, A0A1M7RUC9)
  shikimate + ATP = 3-phosphoshikimate + ADP + H(+) [RHEA:13121]
Step 6 of 7: 3-phosphoshikimate 1-carboxyvinyltransferase (EC 2.5.1.19). Genes: aroA (SAMN02745193_01743, A0A1M7SI47)
  3-phosphoshikimate + phosphoenolpyruvate = 5-O-(1-carboxyvinyl)-3-phosphoshikimate + phosphate [RHEA:21256]
Step 7 of 7: chorismate synthase (EC 4.2.3.5). Genes: aroC (SAMN02745193_02266, A0A1M7SSD8)
  5-O-(1-carboxyvinyl)-3-phosphoshikimate = chorismate + phosphate [RHEA:21020]
